Organism: Aquilegia oxysepala
Source: MapMan bin assignment (PLAZA 5.0)

Subfamily ABCB transporter (28):
Aqoxy1G01148_Aqoxy1G01149 Aqoxy2G00707 Aqoxy2G01127_Aqoxy2G01128 Aqoxy2G01747 Aqoxy2G01999 Aqoxy3G00519 Aqoxy3G00699 Aqoxy3G01293 Aqoxy3G01295 Aqoxy3G01298 Aqoxy3G02251_Aqoxy3G02255 Aqoxy3G02259 Aqoxy3G02261 Aqoxy3G03160 Aqoxy3G03333_Aqoxy3G03334 Aqoxy3G03352 Aqoxy4G00153 Aqoxy4G01349 Aqoxy4G03027 Aqoxy5G02816 Aqoxy5G03644 Aqoxy5G03775 Aqoxy5G04396 Aqoxy6G02281 Aqoxy7G00466
Aqoxy7G00875 Aqoxy7G00985 Aqoxy7G03976

Subfamily ABCC transporter (22):
Aqoxy151s001 Aqoxy1G02170 Aqoxy1G03773 Aqoxy1G04230 Aqoxy1G04231 Aqoxy2G02969 Aqoxy3G01232 Aqoxy3G01723 Aqoxy3G02498 Aqoxy4G00021 Aqoxy5G00120 Aqoxy5G00740 Aqoxy5G00929 Aqoxy5G03531 Aqoxy5G03545 Aqoxy5G03562 Aqoxy7G00213 Aqoxy7G00214 Aqoxy7G00215 Aqoxy7G02252 Aqoxy7G03915 Aqoxy7G03916

Subfamily ABCD transporter (2):
Aqoxy1G01341, Aqoxy1G03668

MapMan bin: Solute transport > primary active transport > ABC superfamily > ABC1 family
Identifier: 24.1.3.1
Parent bin: Solute transport > primary active transport > ABC superfamily
Child terms with annotated genes: Solute transport > primary active transport > ABC superfamily > ABC1 family > subfamily ABCB transporter (28); Solute transport > primary active transport > ABC superfamily > ABC1 family > subfamily ABCC transporter (22); Solute transport > primary active transport > ABC superfamily > ABC1 family > subfamily ABCD transporter (2)
